Hexose metabolism in Pseudoxanthomonas composti

Class: Carbohydrate metabolism. Proteins placed by automatic annotation (unreviewed entries).

Member: aldose 1-epimerase (EC 5.1.3.3). Genes: EPA99_05615 (A0A4Q1JZ94)
  alpha-D-glucose = beta-D-glucose [RHEA:10264]
